MapMan bin: Phytohormone action > brassinosteroid > biosynthesis
Species: Elaeis guineensis
Database: MapMan bin assignment (PLAZA 5.0)
Identifier: 11.3.1
Parent bin: Phytohormone action > brassinosteroid
Child terms with annotated genes: Phytohormone action > brassinosteroid > biosynthesis > steroid 22-alpha-hydroxylase (DWF4) (3); Phytohormone action > brassinosteroid > biosynthesis > steroid 3-dehydrogenase (CPD) (2); Phytohormone action > brassinosteroid > biosynthesis > steroid 5-alpha-reductase (DET2) (2); Phytohormone action > brassinosteroid > biosynthesis > 3-epi-6-deoxocathasterone 23-monooxygenase (3); Phytohormone action > brassinosteroid > biosynthesis > 6-deoxocastasterone 6-oxidase (BR6OX) (4)

Phytohormone action > brassinosteroid > biosynthesis > steroid 22-alpha-hydroxylase (DWF4) (3):
p5.00_sc00123_p0066, p5.00_sc00011_p0081, p5.00_sc00029_p0023

Phytohormone action > brassinosteroid > biosynthesis > steroid 3-dehydrogenase (CPD) (2):
- p5.00_sc00039_p0119
- p5.00_sc00001_p0041

Phytohormone action > brassinosteroid > biosynthesis > steroid 5-alpha-reductase (DET2) (2):
- p5.00_sc00084_p0062
- p5.00_sc00084_p0063

Phytohormone action > brassinosteroid > biosynthesis > 3-epi-6-deoxocathasterone 23-monooxygenase (3):
p5.00_sc00142_p0019, p5.00_sc00001_p0041, p5.00_sc00039_p0119

Phytohormone action > brassinosteroid > biosynthesis > 6-deoxocastasterone 6-oxidase (BR6OX) (4):
p5.00_sc00113_p0040 p5.00_sc00151_p0062 p5.00_sc00011_p0042 p5.00_sc00095_p0024
